Organism: Mucilaginibacter hurinus. Proteins placed by automatic annotation (unreviewed entries).

Member: lipid IVA 3-deoxy-D-manno-octulosonic acid transferase (EC 2.4.99.12). Genes: DJ568_11195 (A0A367GNI3)
  lipid IVA (E. coli) + CMP-3-deoxy-beta-D-manno-octulosonate = alpha-Kdo-(2->6)-lipid IVA (E. coli) + CMP + H(+) [RHEA:28066]

Pathway: LPS core biosynthesis (bacterial outer membrane biogenesis) in Mucilaginibacter hurinus.
